Organism: Candidatus Puniceispirillum marinum IMCC1322, genome GCF_000024465.1 (Alphaproteobacteria); 5 of 8 orthologous groups of one pathway present.

- UbiE, Ubiquinone/menaquinone biosynthesis C-methylase UbiE/MenG (COG2226): SAR116_RS05075 (WP_013045868.1, 267 aa), SAR116_RS08080 (WP_013046433.1, 273 aa), SAR116_RS09565 (WP_013046732.1, 240 aa), SAR116_RS09855 (WP_238531146.1, 297 aa)
- CypX, Cytochrome P450 (COG2124; EC 1.14.14.46): SAR116_RS10730 (WP_013046963.1, 392 aa)
  a C2-C8-saturated long-chain fatty acyl-[ACP] + 2 reduced [flavodoxin] + 3 O2 = 6-carboxyhexanoyl-[ACP] + a fatty aldehyde + 2 oxidized [flavodoxin] + 3 H2O + 3 H(+)
- BioF, 7-keto-8-aminopelargonate synthetase (COG0156; EC 2.3.1.47): SAR116_RS00400 (WP_013044954.1, 411 aa)
  6-carboxyhexanoyl-[ACP] + L-alanine + H(+) = (8S)-8-amino-7-oxononanoate + holo-[ACP] + CO2
- BioA, Adenosylmethionine-8-amino-7-oxononanoate aminotransferase (COG0161; EC 2.6.1.62): SAR116_RS04665 (WP_013045785.1, 445 aa), SAR116_RS09095 (WP_013046632.1, 457 aa), SAR116_RS10385 (WP_013046893.1, 440 aa), SAR116_RS10455 (WP_013046907.1, 456 aa)
  (8S)-8-amino-7-oxononanoate + S-adenosyl-L-methionine = S-adenosyl-4-methylsulfanyl-2-oxobutanoate + (7R,8S)-7,8-diammoniononanoate
- BirA2, Biotin-protein ligase (COG0340; EC 6.3.4.15): SAR116_RS00780 (WP_013045028.1, 246 aa)
  biotin + L-lysyl-[protein] + ATP = N(6)-biotinyl-L-lysyl-[protein] + AMP + diphosphate + H(+)
Not found in this genome: BioW (COG1424), BioD (COG0132), BioB (COG0502)

Pathway or system: Biotin biosynthesis.
